A KEGG organism pathway
Organism: Streptomyces hundungensis (Prokaryotes > Bacteria > Actinomycetota > Streptomyces)
Derived from the reference map by orthology, which does not show that the pathway is active here.

## Reactions
Demethylphosphinothricin => N-Acetyldemethylphosphinothricin. Demethylphosphinothricin + Acetyl-CoA <=> N-Acetyldemethylphosphinothricin + CoA (R08871, EC 2.3.1.183). Catalysed by phosphinothricin acetyltransferase: bar (DWB77_04450).
L-Phosphinothricin => N-Acetylphosphinothricin. Acetyl-CoA + L-Phosphinothricin <=> CoA + N-Acetylphosphinothricin (R08938, EC 2.3.1.183). Catalysed by phosphinothricin acetyltransferase: bar.
N-Monomethyl-2-aminoethylphosphonate => Phosphonoacetaldehyde. N-Monomethyl-2-aminoethylphosphonate + Oxygen + H2O <=> Phosphonoacetaldehyde + Methylamine + Hydrogen peroxide (R13384, EC 1.5.3.27). Catalysed by 2-(methylaminoethyl)phosphonate oxidase: dadA_2 (DWB77_04842).
2-Aminoethylphosphonate => Phosphonoacetaldehyde. 2-Aminoethylphosphonate + Oxygen + H2O <=> Phosphonoacetaldehyde + Ammonia + Hydrogen peroxide (R13389, EC 1.5.3.27). Catalysed by 2-(methylaminoethyl)phosphonate oxidase: dadA_2.

Name of this pathway: Phosphonate and phosphinate metabolism - Streptomyces hundungensis
KEGG pathway shun00440
Class: Metabolism > Metabolism of other amino acids
